L-lysine degradation via saccharopine pathway in Lonsdalea quercina

Class: Amino-acid degradation. Proteins placed by automatic annotation (unreviewed entries).

Sub-pathway: glutaryl-CoA from L-lysine
Step 6 of 6: dihydrolipoyllysine-residue succinyltransferase (EC 2.3.1.61). Genes: SAMN02982996_00229 (A0A1H3VZ37)
  N(6)-[(R)-dihydrolipoyl]-L-lysyl-[protein] + succinyl-CoA = N(6)-[(R)-S(8)-succinyldihydrolipoyl]-L-lysyl-[protein] + CoA [RHEA:15213]
